# Thhalv10013267m.g targets

Organism: Eutrema salsugineum
Source: PlantRegMap
Method: promoter motif matches that lie in conserved elements or pass the FunTFBS conservation filter

Targets with a functional binding site (FunTFBS) (74):
Thhalv10021806m.g, Thhalv10015929m.g, Thhalv10021531m.g, Thhalv10028809m.g, Thhalv10002249m.g, Thhalv10018746m.g, Thhalv10027349m.g, Thhalv10010735m.g, Thhalv10024934m.g, Thhalv10000319m.g, Thhalv10020278m.g, Thhalv10024581m.g, Thhalv10027188m.g, Thhalv10004846m.g, Thhalv10027775m.g, Thhalv10011901m.g, Thhalv10025359m.g, Thhalv10016764m.g, Thhalv10000578m.g, Thhalv10029023m.g, Thhalv10002026m.g, Thhalv10013298m.g, Thhalv10003962m.g, Thhalv10016353m.g, Thhalv10012699m.g,
Thhalv10010783m.g, Thhalv10013984m.g, Thhalv10020028m.g, Thhalv10008288m.g, Thhalv10022692m.g, Thhalv10004959m.g, Thhalv10027993m.g, Thhalv10005529m.g, Thhalv10002148m.g, Thhalv10026521m.g, Thhalv10005430m.g, Thhalv10015463m.g, Thhalv10020717m.g, Thhalv10004528m.g, Thhalv10028656m.g, Thhalv10018181m.g, Thhalv10008480m.g, Thhalv10000665m.g, Thhalv10026789m.g, Thhalv10008259m.g, Thhalv10018022m.g, Thhalv10013505m.g, Thhalv10010933m.g, Thhalv10020745m.g, Thhalv10001878m.g,
Thhalv10007872m.g, Thhalv10020661m.g, Thhalv10021379m.g, Thhalv10022681m.g, Thhalv10017695m.g, Thhalv10007810m.g, Thhalv10015745m.g, Thhalv10024542m.g, Thhalv10021074m.g, Thhalv10013324m.g, Thhalv10000293m.g, Thhalv10013451m.g, Thhalv10008220m.g, Thhalv10028273m.g, Thhalv10010670m.g, Thhalv10016436m.g, Thhalv10027246m.g, Thhalv10013115m.g, Thhalv10004676m.g, Thhalv10022689m.g, Thhalv10004880m.g, Thhalv10020358m.g, Thhalv10008353m.g, Thhalv10015531m.g

Targets with a motif in a conserved element (268):
Thhalv10000138m.g, Thhalv10000268m.g, Thhalv10000589m.g, Thhalv10000635m.g, Thhalv10000890m.g, Thhalv10000905m.g, Thhalv10000935m.g, Thhalv10001343m.g, Thhalv10001418m.g, Thhalv10001491m.g, Thhalv10001545m.g, Thhalv10001551m.g, Thhalv10001639m.g, Thhalv10001792m.g, Thhalv10001893m.g, Thhalv10001957m.g, Thhalv10001960m.g, Thhalv10001974m.g, Thhalv10002022m.g, Thhalv10002029m.g, Thhalv10002473m.g, Thhalv10002517m.g, Thhalv10002556m.g, Thhalv10002638m.g, Thhalv10002685m.g,
Thhalv10002739m.g, Thhalv10003542m.g, Thhalv10003629m.g, Thhalv10003706m.g, Thhalv10003992m.g, Thhalv10004188m.g, Thhalv10004201m.g, Thhalv10004385m.g, Thhalv10004438m.g, Thhalv10004516m.g, Thhalv10004517m.g, Thhalv10004720m.g, Thhalv10004925m.g, Thhalv10005063m.g, Thhalv10005159m.g, Thhalv10005229m.g, Thhalv10005412m.g, Thhalv10005479m.g, Thhalv10005741m.g, Thhalv10005742m.g, Thhalv10005780m.g, Thhalv10005793m.g, Thhalv10005822m.g, Thhalv10005824m.g, Thhalv10005857m.g,
Thhalv10005928m.g, Thhalv10005929m.g, Thhalv10006041m.g, Thhalv10006069m.g, Thhalv10006102m.g, Thhalv10006115m.g, Thhalv10006213m.g, Thhalv10006502m.g, Thhalv10006612m.g, Thhalv10006697m.g, Thhalv10007187m.g, Thhalv10007360m.g, Thhalv10007442m.g, Thhalv10007491m.g, Thhalv10007533m.g, Thhalv10007603m.g, Thhalv10007686m.g, Thhalv10007839m.g, Thhalv10007884m.g, Thhalv10007915m.g, Thhalv10008001m.g, Thhalv10008037m.g, Thhalv10008066m.g, Thhalv10008132m.g, Thhalv10008279m.g,
Thhalv10008323m.g, Thhalv10008371m.g, Thhalv10008428m.g, Thhalv10008511m.g, Thhalv10008537m.g, Thhalv10008586m.g, Thhalv10008615m.g, Thhalv10009327m.g, Thhalv10009378m.g, Thhalv10009538m.g, Thhalv10009585m.g, Thhalv10009891m.g, Thhalv10009899m.g, Thhalv10009986m.g, Thhalv10010080m.g, Thhalv10010123m.g, Thhalv10010211m.g, Thhalv10010338m.g, Thhalv10010339m.g, Thhalv10010603m.g, Thhalv10010640m.g, Thhalv10010668m.g, Thhalv10010856m.g, Thhalv10011269m.g, Thhalv10011273m.g,
Thhalv10011386m.g, Thhalv10011748m.g, Thhalv10011841m.g, Thhalv10012278m.g, Thhalv10012576m.g, Thhalv10012598m.g, Thhalv10012828m.g, Thhalv10012884m.g, Thhalv10013100m.g, Thhalv10013335m.g, Thhalv10013387m.g, Thhalv10013828m.g, Thhalv10013829m.g, Thhalv10013974m.g, Thhalv10013993m.g, Thhalv10014213m.g, Thhalv10014223m.g, Thhalv10014291m.g, Thhalv10014425m.g, Thhalv10014426m.g, Thhalv10014524m.g, Thhalv10014544m.g, Thhalv10014666m.g, Thhalv10014732m.g, Thhalv10014814m.g,
Thhalv10014825m.g, Thhalv10014829m.g, Thhalv10014945m.g, Thhalv10014960m.g, Thhalv10015251m.g, Thhalv10015278m.g, Thhalv10015317m.g, Thhalv10015437m.g, Thhalv10015461m.g, Thhalv10015576m.g, Thhalv10015669m.g, Thhalv10015744m.g, Thhalv10016015m.g, Thhalv10016322m.g, Thhalv10016385m.g, Thhalv10016586m.g, Thhalv10016614m.g, Thhalv10016650m.g, Thhalv10016915m.g, Thhalv10017149m.g, Thhalv10017221m.g, Thhalv10017761m.g, Thhalv10017780m.g, Thhalv10017900m.g, Thhalv10017924m.g,
Thhalv10018020m.g, Thhalv10018129m.g, Thhalv10018227m.g, Thhalv10018405m.g, Thhalv10018438m.g, Thhalv10018552m.g, Thhalv10018647m.g, Thhalv10018704m.g, Thhalv10018826m.g, Thhalv10018922m.g, Thhalv10018997m.g, Thhalv10019091m.g, Thhalv10019293m.g, Thhalv10019378m.g, Thhalv10019382m.g, Thhalv10019417m.g, Thhalv10019495m.g, Thhalv10019652m.g, Thhalv10020242m.g, Thhalv10020327m.g, Thhalv10020394m.g, Thhalv10020460m.g, Thhalv10020693m.g, Thhalv10020721m.g, Thhalv10020774m.g,
Thhalv10020873m.g, Thhalv10020887m.g, Thhalv10020900m.g, Thhalv10021011m.g, Thhalv10021066m.g, Thhalv10021108m.g, Thhalv10021166m.g, Thhalv10021255m.g, Thhalv10021257m.g, Thhalv10021421m.g, Thhalv10021472m.g, Thhalv10021512m.g, Thhalv10021539m.g, Thhalv10021571m.g, Thhalv10021617m.g, Thhalv10021723m.g, Thhalv10021729m.g, Thhalv10022067m.g, Thhalv10022108m.g, Thhalv10022241m.g, Thhalv10022271m.g, Thhalv10022348m.g, Thhalv10022653m.g, Thhalv10022669m.g, Thhalv10022826m.g,
Thhalv10022990m.g, Thhalv10023334m.g, Thhalv10023356m.g, Thhalv10023425m.g, Thhalv10023469m.g, Thhalv10023548m.g, Thhalv10023549m.g, Thhalv10023600m.g, Thhalv10023721m.g, Thhalv10023756m.g, Thhalv10023929m.g, Thhalv10024075m.g, Thhalv10024504m.g, Thhalv10024513m.g, Thhalv10024519m.g, Thhalv10024763m.g, Thhalv10024765m.g, Thhalv10024924m.g, Thhalv10024980m.g, Thhalv10025062m.g, Thhalv10025080m.g, Thhalv10025282m.g, Thhalv10025284m.g, Thhalv10025289m.g, Thhalv10025310m.g,
Thhalv10025342m.g, Thhalv10025378m.g, Thhalv10025420m.g, Thhalv10025471m.g, Thhalv10025486m.g, Thhalv10025575m.g, Thhalv10025593m.g, Thhalv10025749m.g, Thhalv10025798m.g, Thhalv10025838m.g, Thhalv10025989m.g, Thhalv10026046m.g, Thhalv10026133m.g, Thhalv10026264m.g, Thhalv10026399m.g, Thhalv10026416m.g, Thhalv10026428m.g, Thhalv10026460m.g, Thhalv10026481m.g, Thhalv10026516m.g, Thhalv10026592m.g, Thhalv10026786m.g, Thhalv10026857m.g, Thhalv10027035m.g, Thhalv10027110m.g,
Thhalv10027139m.g, Thhalv10027250m.g, Thhalv10027258m.g, Thhalv10027259m.g, Thhalv10027614m.g, Thhalv10027926m.g, Thhalv10028187m.g, Thhalv10028212m.g, Thhalv10028368m.g, Thhalv10028371m.g, Thhalv10028449m.g, Thhalv10028452m.g, Thhalv10028679m.g, Thhalv10028734m.g, Thhalv10028985m.g, Thhalv10029093m.g, Thhalv10029270m.g, Thhalv10029297m.g
